2126346.6 (emmamglass/ProbioticsAndWomensHealth): Glucosinolate biosynthesis
Organism: Peterkaempfera bronchialis
6 reactions and 1 gene.
The model file names no subsystems; reactions are grouped by the subsystem or pathway that their identifiers have in BiGG, VMH, KEGG or MetaCyc, so a group may be only a fragment of its pathway.
The model names genes by KEGG entries, such as stri:C7M71_021385. These are probably homologs, not this organism's own genes.

1. 2-(2'-methylthio)ethylmalate hydroxymutase, EC 5.4.4.-
   2-(2'-Methylthio)ethylmalate ⇌ 3-(2'-Methylthio)ethylmalate  (cytosol)
   Genes: stri:C7M71_021385

2. 2-(3'-methylthio)heptylmalate hydroxymutase, EC 5.4.4.-
   2-(7'-Methylthio)heptylmalate ⇌ 3-(7'-Methylthio)heptylmalate  (cytosol)
   Genes: stri:C7M71_021385

3. 2-(3'-methylthio)butylmalate hydroxymutase, EC 5.4.4.-
   2-(4'-Methylthio)butylmalate ⇌ 3-(4'-Methylthio)butylmalate  (cytosol)
   Genes: stri:C7M71_021385

4. 2-(3'-methylthio)pentylmalate hydroxymutase, EC 5.4.4.-
   2-(5'-Methylthio)pentylmalate ⇌ 3-(5'-Methylthio)pentylmalate  (cytosol)
   Genes: stri:C7M71_021385

5. 2-(3'-methylthio)hexylmalate hydroxymutase, EC 5.4.4.-
   2-(6'-Methylthio)hexylmalate ⇌ 3-(6'-Methylthio)hexylmalate  (cytosol)
   Genes: stri:C7M71_021385

6. 2-(3'-methylthio)propylmalate hydroxymutase, EC 5.4.4.-
   2-(3'-Methylthio)propylmalate ⇌ 3-(3'-Methylthio)propylmalate  (cytosol)
   Genes: stri:C7M71_021385